L-methionine biosynthesis via de novo pathway in Sulfobacillus thermosulfidooxidans DSM 9293

Class: Amino-acid biosynthesis. Proteins placed by automatic annotation (unreviewed entries).

Sub-pathway: L-homoserine from L-aspartate
Step 1 of 3: aspartate kinase (EC 2.7.2.4). Genes: SAMN00768000_0949 (A0A1W1WA46), SAMN00768000_2919 (A0A1W1WK27)
  L-aspartate + ATP = 4-phospho-L-aspartate + ADP [RHEA:23776]
Step 2 of 3: aspartate-semialdehyde dehydrogenase (EC 1.2.1.11). Genes: asd (SAMN00768000_2918, A0A1W1WK72)
  L-aspartate 4-semialdehyde + phosphate + NADP(+) = 4-phospho-L-aspartate + NADPH + H(+) [RHEA:24284]
Step 3 of 3: homoserine dehydrogenase (EC 1.1.1.3). Genes: SAMN00768000_0522 (A0A1W1W981)
  L-homoserine + NADP(+) = L-aspartate 4-semialdehyde + NADPH + H(+) [RHEA:15761]

Sub-pathway: O-acetyl-L-homoserine from L-homoserine
Step 1 of 1: homoserine O-acetyltransferase (EC 2.3.1.31). Genes: metXA (SAMN00768000_0122, A0A1W1W6V9)
  L-homoserine + acetyl-CoA = O-acetyl-L-homoserine + CoA [RHEA:13701]
